Pathway: Thiamine metabolism - Billgrantia sulfidoxydans
KEGG pathway hsx00730
Organism: Billgrantia sulfidoxydans (Prokaryotes > Bacteria > other Gammaproteobacteria > Billgrantia)
Projected from a reference pathway through KEGG orthologs, so not all of it need apply to this organism.
Class: Metabolism > Metabolism of cofactors and vitamins

[Thiamine biosynthesis, prokaryotes, AIR (+ DXP/glycine) => TMP/TPP (module M00895, partly present)]
(1) Sulfur-carrier protein => Adenylyl-[sulfur-carrier protein]. Reaction R07459. No gene is listed for this step.
(2) Adenylyl-[sulfur-carrier protein] => Thiocarboxy-[sulfur-carrier protein]. [Enzyme]-S-sulfanylcysteine + Adenylyl-[sulfur-carrier protein] + Reduced acceptor <=> AMP + Thiocarboxy-[sulfur-carrier protein] + [Enzyme]-cysteine + Acceptor (R07461, EC 2.8.1.4). Catalysed by tRNA uracil 4-sulfurtransferase: thiI (HNO51_11780).
(3) New starting compound: Glycine => Iminoglycine. Glycine + Oxygen <=> Iminoglycine + Hydrogen peroxide (R07463, EC 1.4.3.19). Catalysed by glycine oxidase: thiO (HNO51_05990).
(4) 1-Deoxy-D-xylulose 5-phosphate + Iminoglycine + Thiocarboxy-[sulfur-carrier protein] => 2-[(2R,5Z)-2-Carboxy-4-methylthiazol-5(2H)-ylidene]ethyl phosphate. 1-Deoxy-D-xylulose 5-phosphate + Iminoglycine + Thiocarboxy-[sulfur-carrier protein] <=> 2-[(2R,5Z)-2-Carboxy-4-methylthiazol-5(2H)-ylidene]ethyl phosphate + Sulfur-carrier protein + 2 H2O (R10247, EC 2.8.1.10). Catalysed by thiazole synthase: HNO51_20085.
(5) 2-[(2R,5Z)-2-Carboxy-4-methylthiazol-5(2H)-ylidene]ethyl phosphate => 2-(2-Carboxy-4-methylthiazol-5-yl)ethyl phosphate. Reaction R09977. No gene is listed for this step.
(6) New starting compound: Aminoimidazole ribotide => 4-Amino-2-methyl-5-(phosphooxymethyl)pyrimidine. Aminoimidazole ribotide + S-Adenosyl-L-methionine <=> 4-Amino-2-methyl-5-(phosphooxymethyl)pyrimidine + 5'-Deoxyadenosine + L-Methionine + Formate + CO (R03472, EC 4.1.99.17). Catalysed by phosphomethylpyrimidine synthase: thiC (HNO51_06020).
(7) 4-Amino-2-methyl-5-(phosphooxymethyl)pyrimidine => 4-Amino-5-hydroxymethyl-2-methylpyrimidine diphosphate. ATP + 4-Amino-2-methyl-5-(phosphooxymethyl)pyrimidine <=> ADP + 4-Amino-5-hydroxymethyl-2-methylpyrimidine diphosphate (R04509, EC 2.7.4.7). Catalysed by hydroxymethylpyrimidine/phosphomethylpyrimidine kinase: thiD (HNO51_20005).
(8) 4-Amino-5-hydroxymethyl-2-methylpyrimidine diphosphate + 2-(2-Carboxy-4-methylthiazol-5-yl)ethyl phosphate => Thiamin monophosphate. 4-Amino-5-hydroxymethyl-2-methylpyrimidine diphosphate + 2-(2-Carboxy-4-methylthiazol-5-yl)ethyl phosphate <=> Thiamin monophosphate + Diphosphate + CO2 (R10712, EC 2.5.1.3). Catalysed by thiamine-phosphate pyrophosphorylase: thiE (HNO51_01510).
(9) Thiamin monophosphate => Thiamin diphosphate. ATP + Thiamin monophosphate <=> ADP + Thiamin diphosphate (R00617, EC 2.7.4.16). Catalysed by thiamine-monophosphate kinase: thiL (HNO51_15270).

[Thiamine salvage pathway, HMP/HET => TMP (module M00899, partly present)]
(1) 5-(2-Hydroxyethyl)-4-methylthiazole => 4-Methyl-5-(2-phosphooxyethyl)thiazole. Reaction R04448. No gene is listed for this step.
(2) New starting compound: 4-Amino-5-hydroxymethyl-2-methylpyrimidine => 4-Amino-2-methyl-5-(phosphooxymethyl)pyrimidine. ATP + 4-Amino-5-hydroxymethyl-2-methylpyrimidine <=> ADP + 4-Amino-2-methyl-5-(phosphooxymethyl)pyrimidine (R03471, EC 2.7.1.49). Catalysed by hydroxymethylpyrimidine/phosphomethylpyrimidine kinase: thiD.
(3) 4-Amino-2-methyl-5-(phosphooxymethyl)pyrimidine => 4-Amino-5-hydroxymethyl-2-methylpyrimidine diphosphate. Reaction R04509 (thiD), as in step 7 of module M00895.
(4) 4-Amino-5-hydroxymethyl-2-methylpyrimidine diphosphate + 4-Methyl-5-(2-phosphooxyethyl)thiazole => Thiamin monophosphate. 4-Amino-5-hydroxymethyl-2-methylpyrimidine diphosphate + 4-Methyl-5-(2-phosphooxyethyl)thiazole <=> Diphosphate + Thiamin monophosphate (R03223, EC 2.5.1.3). Catalysed by thiamine-phosphate pyrophosphorylase: thiE.

[Further reactions]
Thiamin monophosphate => Thiamine. Thiamin monophosphate + H2O <=> Thiamine + Orthophosphate (R02135, EC 3.1.3.100). Catalysed by ribosome biogenesis GTPase / thiamine phosphate phosphatase: rsgA (HNO51_14615).
Thiamin diphosphate => Thiamin monophosphate. Thiamin diphosphate + H2O <=> Thiamin monophosphate + Orthophosphate (R00615, EC 3.6.1.-). Catalysed by ribosome biogenesis GTPase / thiamine phosphate phosphatase: rsgA.
Thiamin diphosphate => Thiamin triphosphate. Thiamin diphosphate + ADP <=> Thiamin triphosphate + AMP (R11319, EC 2.7.4.3). Catalysed by adenylate kinase: adk (HNO51_04275).
Thiamine => 4-Amino-5-hydroxymethyl-2-methylpyrimidine + 5-(2-Hydroxyethyl)-4-methylthiazole. Thiamine + H2O <=> 4-Amino-5-hydroxymethyl-2-methylpyrimidine + 5-(2-Hydroxyethyl)-4-methylthiazole + H+ (R02133, EC 3.5.99.2). Catalysed by thiaminase (transcriptional activator TenA): tenA (HNO51_06025).
4-Amino-5-aminomethyl-2-methylpyrimidine => 4-Amino-5-hydroxymethyl-2-methylpyrimidine. 4-Amino-5-aminomethyl-2-methylpyrimidine + H2O <=> 4-Amino-5-hydroxymethyl-2-methylpyrimidine + Ammonia (R09993, EC 3.5.99.2). Catalysed by thiaminase (transcriptional activator TenA): tenA.
D-Glyceraldehyde 3-phosphate + Pyruvate => 1-Deoxy-D-xylulose 5-phosphate. Pyruvate + D-Glyceraldehyde 3-phosphate <=> 1-Deoxy-D-xylulose 5-phosphate + CO2 (R05636, EC 2.2.1.7). Catalysed by 1-deoxy-D-xylulose-5-phosphate synthase: dxs (HNO51_00450).
[Enzyme]-cysteine + L-Cysteine => [Enzyme]-S-sulfanylcysteine. [Enzyme]-cysteine + L-Cysteine <=> [Enzyme]-S-sulfanylcysteine + L-Alanine (R07460, EC 2.8.1.7). Catalysed by cysteine desulfurase: HNO51_17630.
